Organism: Marnyiella aurantia CX-624, genome GCF_014041915.1 (Bacteroidota); 1 of 24 orthologous groups of one pathway present.

- PduO, Cob(II)alamin adenosyltransferase (COG2096; EC 2.5.1.17): H1R16_RS11540 (WP_181886397.1, 191 aa)
  (1) 2 cob(II)alamin + reduced [electron-transfer flavoprotein] + 2 ATP = 2 adenosylcob(III)alamin + 2 triphosphate + oxidized [electron-transfer flavoprotein] + 3 H(+). (2) 2 cob(II)yrinate a,c diamide + reduced [electron-transfer flavoprotein] + 2 ATP = 2 adenosylcob(III)yrinate a,c-diamide + 2 triphosphate + oxidized [electron-transfer flavoprotein] + 3 H(+)
Not found in this genome: CysG (COG0007), CobF (COG2243), CobJ (COG1010), CobM (COG2875), CobK (COG2099), CobL (COG2241), CobL (COG2242), CobH (COG2082), CobB (COG1797), CobN (COG1429), CobT2 (COG4547), BtuR (COG2109), CobQ (COG1492), CbiB (COG1270), CobY (COG2266), CobU (COG2087), CobS (COG0368), CbiK (COG4822), SirB (COG2138), CbiG (COG2073), CbiD (COG1903), CobT (COG2038), CbiZ (COG1865)

Pathway or system: Cobalamine/B12 biosynthesis.
